Menaquinone biosynthesis in Leucobacter komagatae

Class: Quinol/quinone metabolism. Proteins placed by automatic annotation (unreviewed entries).

Sub-pathway: menaquinol from 1,4-dihydroxy-2-naphthoate
Step 1 of 2: 1,4-dihydroxy-2-naphthoate polyprenyltransferase (EC 2.5.1.74). Genes: menA (SD72_13845, A0A0D0IKR0), menA (FB468_2343, A0A542Y868)
  an all-trans-polyprenyl diphosphate + 1,4-dihydroxy-2-naphthoate + H(+) = a 2-demethylmenaquinol + CO2 + diphosphate [RHEA:26478]
Step 2 of 2: demethylmenaquinone methyltransferase (EC 2.1.1.163). Genes: menG (SD72_09755, A0A0D0IMF0), menG (FB468_2375, A0A542Y899)
  a 2-demethylmenaquinol + S-adenosyl-L-methionine = a menaquinol + S-adenosyl-L-homocysteine + H(+) [RHEA:42640]

Not placed at a step:
Member: o-succinylbenzoate synthase (EC 4.2.1.113). Genes: menC (SD72_13825, A0A0D0H3F2), menC (FB468_2339, A0A542Y893)
  (1R,6R)-6-hydroxy-2-succinyl-cyclohexa-2,4-diene-1-carboxylate = 2-succinylbenzoate + H2O [RHEA:10196]
Member: 2-succinyl-5-enolpyruvyl-6-hydroxy-3-cyclohexene-1-carboxylic-acid synthase (EC 2.2.1.9). Genes: menD (SD72_09770, A0A0D0IL42), menD (FB468_2378, A0A542Y8A7)
  isochorismate + 2-oxoglutarate + H(+) = 5-enolpyruvoyl-6-hydroxy-2-succinyl-cyclohex-3-ene-1-carboxylate + CO2 [RHEA:25593]
Member: 1,4-dihydroxy-2-naphthoyl-CoA synthase (EC 4.1.3.36). Genes: menB (SD72_13835, A0A0D0HVQ0), menB (SD72_11990, A0A0D0IR74), menB (FB468_2341, A0A542Y8D3)
  2-succinylbenzoyl-CoA + H(+) = 1,4-dihydroxy-2-naphthoyl-CoA + H2O [RHEA:26562]
Other members. Genes: SD72_05050 (A0A0D0IQ76), FB468_3012 (A0A542XXE2)
